Organism: Komagataeibacter rhaeticus. Proteins placed by automatic annotation (unreviewed entries).

Sub-pathway: pyridoxine 5'-phosphate from D-erythrose 4-phosphate
Step 4 of 5: 4-hydroxythreonine-4-phosphate dehydrogenase (EC 1.1.1.262). Genes: pdxA (GWK63_00470, A0A181C6I1)
  4-(phosphooxy)-L-threonine + NAD(+) = 3-amino-2-oxopropyl phosphate + CO2 + NADH [RHEA:32275]
Step 5 of 5: pyridoxine 5'-phosphate synthase (EC 2.6.99.2). Genes: pdxJ (GWK63_00465, A0A181C6H3)
  3-amino-2-oxopropyl phosphate + 1-deoxy-D-xylulose 5-phosphate = pyridoxine 5'-phosphate + phosphate + 2 H2O + H(+) [RHEA:15265]

Pathway: pyridoxine 5'-phosphate biosynthesis (cofactor biosynthesis) in Komagataeibacter rhaeticus.
